Peptidoglycan biosynthesis - Citrobacter freundii CFNIH1
KEGG pathway cfd00550
Organism: Citrobacter freundii CFNIH1 (Prokaryotes > Bacteria > Enterobacteria > Citrobacter)
The steps and any description are KEGG's general ones. This genome's genes are matched to them by orthology.
Class: Metabolism > Glycan biosynthesis and metabolism

Peptidoglycan is a macromolecule made of long aminosugar strands cross-linked by short peptides. It forms the cell wall in bacteria surrounding the cytoplasmic membrane. The glycan strands are typically comprised of repeating N-acetylglucosamine (GlcNAc) and N-acetylmuramic acid (MurNAc) disaccharides. Each MurNAc is linked to a peptide of three to five amino acid residues. Disaccharide subunits are first assembled on the cytoplasmic side of the bacterial membrane on a polyisoprenoid anchor (lipid I and II). Polymerization of disaccharide subunits by transglycosylases and cross-linking of glycan strands by transpeptidases occur on the other side of the membrane. Bacterial cell wall biosynthesis inhibitors form a major class of antibiotics.

## Reactions
  UDP-N-acetyl-alpha-D-glucosamine => UDP-N-acetyl-3-(1-carboxyvinyl)-D-glucosamine. Phosphoenolpyruvate + UDP-N-acetyl-alpha-D-glucosamine <=> UDP-N-acetyl-3-(1-carboxyvinyl)-D-glucosamine + Orthophosphate (R00660, EC 2.5.1.7). Catalysed by UDP-N-acetylglucosamine 1-carboxyvinyltransferase: CFNIH1_03195.
  UDP-N-acetyl-3-(1-carboxyvinyl)-D-glucosamine => UDP-N-acetylmuramate. UDP-N-acetylmuramate + NAD+ <=> UDP-N-acetyl-3-(1-carboxyvinyl)-D-glucosamine + NADH + H+ (R03191, EC 1.3.1.98). Catalysed by UDP-N-acetylmuramate dehydrogenase: murB (CFNIH1_07460).
  UDP-N-acetylmuramate => UDP-N-acetylmuramoyl-L-alanine. ATP + UDP-N-acetylmuramate + L-Alanine <=> ADP + Orthophosphate + UDP-N-acetylmuramoyl-L-alanine (R03193, EC 6.3.2.8). Catalysed by UDP-N-acetylmuramate--alanine ligase: CFNIH1_10160.
  UDP-N-acetylmuramoyl-L-alanine => UDP-N-acetylmuramoyl-L-alanyl-D-glutamate. ATP + UDP-N-acetylmuramoyl-L-alanine + D-Glutamate <=> ADP + Orthophosphate + UDP-N-acetylmuramoyl-L-alanyl-D-glutamate (R02783, EC 6.3.2.9). Catalysed by UDP-N-acetylmuramoylalanine--D-glutamate ligase: murD (CFNIH1_10145).
  UDP-N-acetylmuramoyl-L-alanyl-gamma-D-glutamyl-L-lysine + D-Alanyl-D-alanine => UDPMurNAc(oyl-L-Ala-D-gamma-Glu-L-Lys-D-Ala-D-Ala). ATP + UDP-N-acetylmuramoyl-L-alanyl-gamma-D-glutamyl-L-lysine + D-Alanyl-D-alanine <=> ADP + Orthophosphate + UDPMurNAc(oyl-L-Ala-D-gamma-Glu-L-Lys-D-Ala-D-Ala) (R04573, EC 6.3.2.10). Catalysed by UDP-N-acetylmuramoyl-tripeptide--D-alanyl-D-alanine ligase: murF (CFNIH1_10135).
  UDPMurNAc(oyl-L-Ala-D-gamma-Glu-L-Lys-D-Ala-D-Ala) + di-trans,poly-cis-Undecaprenyl phosphate => MurAc(oyl-L-Ala-D-gamma-Glu-L-Lys-D-Ala-D-Ala)-diphospho-undecaprenol. UDPMurNAc(oyl-L-Ala-D-gamma-Glu-L-Lys-D-Ala-D-Ala) + di-trans,poly-cis-Undecaprenyl phosphate <=> UMP + MurAc(oyl-L-Ala-D-gamma-Glu-L-Lys-D-Ala-D-Ala)-diphospho-undecaprenol (R05629, EC 2.7.8.13). Catalysed by phospho-N-acetylmuramoyl-pentapeptide-transferase: mraY (CFNIH1_10140).
  MurAc(oyl-L-Ala-D-gamma-Glu-L-Lys-D-Ala-D-Ala)-diphospho-undecaprenol => Undecaprenyl-diphospho-N-acetylmuramoyl-(N-acetylglucosamine)-L-alanyl-gamma-D-glutamyl-L-lysyl-D-alanyl-D-alanine. MurAc(oyl-L-Ala-D-gamma-Glu-L-Lys-D-Ala-D-Ala)-diphospho-undecaprenol + UDP-N-acetyl-alpha-D-glucosamine <=> Undecaprenyl-diphospho-N-acetylmuramoyl-(N-acetylglucosamine)-L-alanyl-gamma-D-glutamyl-L-lysyl-D-alanyl-D-alanine + UDP (R05662, EC 2.4.1.227). Catalysed by UDP-N-acetylglucosamine--N-acetylmuramyl-(pentapeptide) pyrophosphoryl-undecaprenol N-acetylglucosamine transferase: murG (CFNIH1_10155).
  UDP-N-acetylmuramoyl-L-alanyl-D-glutamate => UDP-N-acetylmuramoyl-L-alanyl-gamma-D-glutamyl-meso-2,6-diaminopimelate. ATP + UDP-N-acetylmuramoyl-L-alanyl-D-glutamate + meso-2,6-Diaminoheptanedioate <=> ADP + Orthophosphate + UDP-N-acetylmuramoyl-L-alanyl-gamma-D-glutamyl-meso-2,6-diaminopimelate (R02788, EC 6.3.2.13). Catalysed by UDP-N-acetylmuramoyl-L-alanyl-D-glutamate--2,6-diaminopimelate ligase: murE (CFNIH1_10130).
  UDP-N-acetylmuramoyl-L-alanyl-gamma-D-glutamyl-meso-2,6-diaminopimelate + D-Alanyl-D-alanine => UDP-N-acetylmuramoyl-L-alanyl-D-glutamyl-6-carboxy-L-lysyl-D-alanyl-D-alanine. ATP + UDP-N-acetylmuramoyl-L-alanyl-gamma-D-glutamyl-meso-2,6-diaminopimelate + D-Alanyl-D-alanine <=> ADP + Orthophosphate + UDP-N-acetylmuramoyl-L-alanyl-D-glutamyl-6-carboxy-L-lysyl-D-alanyl-D-alanine (R04617, EC 6.3.2.10). Catalysed by UDP-N-acetylmuramoyl-tripeptide--D-alanyl-D-alanine ligase: murF.
  UDP-N-acetylmuramoyl-L-alanyl-D-glutamyl-6-carboxy-L-lysyl-D-alanyl-D-alanine + di-trans,poly-cis-Undecaprenyl phosphate => Undecaprenyl-diphospho-N-acetylmuramoyl-L-alanyl-D-glutamyl-meso-2,6-diaminopimeloyl-D-alanyl-D-alanine. UDP-N-acetylmuramoyl-L-alanyl-D-glutamyl-6-carboxy-L-lysyl-D-alanyl-D-alanine + di-trans,poly-cis-Undecaprenyl phosphate <=> UMP + Undecaprenyl-diphospho-N-acetylmuramoyl-L-alanyl-D-glutamyl-meso-2,6-diaminopimeloyl-D-alanyl-D-alanine (R05630, EC 2.7.8.13). Catalysed by phospho-N-acetylmuramoyl-pentapeptide-transferase: mraY.
  Undecaprenyl-diphospho-N-acetylmuramoyl-L-alanyl-D-glutamyl-meso-2,6-diaminopimeloyl-D-alanyl-D-alanine => Undecaprenyl-diphospho-N-acetylmuramoyl-(N-acetylglucosamine)-L-alanyl-D-glutamyl-meso-2,6-diaminopimeloyl-D-alanyl-D-alanine. Undecaprenyl-diphospho-N-acetylmuramoyl-L-alanyl-D-glutamyl-meso-2,6-diaminopimeloyl-D-alanyl-D-alanine + UDP-N-acetyl-alpha-D-glucosamine <=> Undecaprenyl-diphospho-N-acetylmuramoyl-(N-acetylglucosamine)-L-alanyl-D-glutamyl-meso-2,6-diaminopimeloyl-D-alanyl-D-alanine + UDP (R05032, EC 2.4.1.227). Catalysed by UDP-N-acetylglucosamine--N-acetylmuramyl-(pentapeptide) pyrophosphoryl-undecaprenol N-acetylglucosamine transferase: murG.
  UDP-N-acetyl-3-(1-carboxyvinyl)-D-glucosamine => UDP-N-acetylmuramate. UDP-N-acetylmuramate + NADP+ <=> UDP-N-acetyl-3-(1-carboxyvinyl)-D-glucosamine + NADPH + H+ (R03192, EC 1.3.1.98). Catalysed by UDP-N-acetylmuramate dehydrogenase: murB.
  D-Alanine <=> D-Alanyl-D-alanine. ATP + 2 D-Alanine <=> ADP + Orthophosphate + D-Alanyl-D-alanine (R01150, EC 6.3.2.4). Catalysed by D-alanine-D-alanine ligase: ddl (CFNIH1_10165), CFNIH1_11965.
  trans,trans-Farnesyl diphosphate => di-trans,poly-cis-Undecaprenyl diphosphate. trans,trans-Farnesyl diphosphate + 8 Isopentenyl diphosphate <=> di-trans,poly-cis-Undecaprenyl diphosphate + 8 Diphosphate (R06447, EC 2.5.1.31). Catalysed by undecaprenyl diphosphate synthase: CFNIH1_10550.
  di-trans,poly-cis-Undecaprenyl diphosphate => di-trans,poly-cis-Undecaprenyl phosphate. di-trans,poly-cis-Undecaprenyl diphosphate + H2O <=> di-trans,poly-cis-Undecaprenyl phosphate + Orthophosphate (R05627, EC 3.6.1.27). Catalysed by undecaprenyl-diphosphatase: CFNIH1_02490; undecaprenyl-diphosphatase: CFNIH1_14330.

## Other genes on the map
  mtgA (CFNIH1_03285): peptidoglycan transglycosylase [K03814; EC 2.4.99.28]
  mrcA (CFNIH1_04645): penicillin-binding protein 1A [K05366; EC 2.4.99.28, 3.4.16.4]
  mrcB (CFNIH1_10435): bifunctional glycosyl transferase/transpeptidase [K05365; EC 2.4.99.28, 3.4.16.4]
  CFNIH1_23970: penicillin-binding protein 1C [K05367; EC 2.4.99.28]
  CFNIH1_10150: flippase [K03588; EC 2.4.99.28]
  CFNIH1_13330: cell wall shape-determining protein [K05837; EC 2.4.99.28]
  CFNIH1_13335: penicillin-binding protein 2 [K05515; EC 3.4.16.4]
  CFNIH1_20530: penicillin-binding protein [K05515; EC 3.4.16.4]
  CFNIH1_10125: cell division protein FtsI [K03587; EC 3.4.16.4]
  CFNIH1_19930: peptidoglycan synthase [K03587; EC 3.4.16.4]
  CFNIH1_13320: D-alanyl-D-alanine carboxypeptidase [K07258; EC 3.4.16.4]
  CFNIH1_14320: peptidase M15 [K07258; EC 3.4.16.4]
  CFNIH1_21305: D-alanyl-D-alanine carboxypeptidase [K07258; EC 3.4.16.4]
  CFNIH1_03155: D-alanyl-D-alanine carboxypeptidase [K07259; EC 3.4.16.4, 3.4.21.-]

## Compounds on the reference map, across all species
UDP-N-acetyl-alpha-D-glucosamine; D-Alanine; trans,trans-Farnesyl diphosphate; UDP-N-acetylmuramoyl-L-alanyl-D-glutamate; D-Alanyl-D-alanine; UDP-N-acetylmuramate; UDP-N-acetylmuramoyl-L-alanine; di-trans,poly-cis-Undecaprenyl diphosphate; UDP-N-acetyl-3-(1-carboxyvinyl)-D-glucosamine; UDPMurNAc(oyl-L-Ala-D-gamma-Glu-L-Lys-D-Ala-D-Ala); MurAc(oyl-L-Ala-D-gamma-Glu-L-Lys-D-Ala-D-Ala)-diphospho-undecaprenol; UDP-N-acetylmuramoyl-L-alanyl-gamma-D-glutamyl-meso-2,6-diaminopimelate; UDP-N-acetylmuramoyl-L-alanyl-D-glutamyl-6-carboxy-L-lysyl-D-alanyl-D-alanine; UDP-N-acetylmuramoyl-L-alanyl-gamma-D-glutamyl-L-lysine; Undecaprenyl-diphospho-N-acetylmuramoyl-(N-acetylglucosamine)-L-alanyl-gamma-D-glutamyl-L-lysyl-D-alanyl-D-alanine; Undecaprenyl-diphospho-N-acetylmuramoyl-(N-acetylglucosamine)-L-alanyl-D-isoglutaminyl-L-lysyl-D-alanyl-D-alanine; Undecaprenyl-diphospho-N-acetylmuramoyl-(N-acetylglucosamine)-L-alanyl-D-isoglutaminyl-L-lysyl-(glycyl)5-D-alanyl-D-alanine; Crosslinked peptidoglycan; Undecaprenyl-diphospho-N-acetylmuramoyl-L-alanyl-D-glutamyl-meso-2,6-diaminopimeloyl-D-alanyl-D-alanine; Undecaprenyl-diphospho-N-acetylmuramoyl-(N-acetylglucosamine)-L-alanyl-D-glutamyl-meso-2,6-diaminopimeloyl-D-alanyl-D-alanine; Undecaprenyl-diphospho-N-acetylmuramoyl-(N-acetylglucosamine)-L-alanyl-D-isoglutaminyl-L-lysyl-(glycyl)-D-alanyl-D-alanine; Undecaprenyl-diphospho-N-acetylmuramoyl-(N-acetylglucosamine)-L-alanyl-D-isoglutaminyl-L-lysyl-(glycyl)3-D-alanyl-D-alanine; Undecaprenyl-diphospho-N-acetylmuramoyl-(N-acetylglucosamine)-L-alanyl-gamma-D-glutamyl-L-lysyl-(L-alanyl-L-alanyl)-D-alanyl-D-alanine; Undecaprenyl-diphospho-N-acetylmuramoyl-(N-acetylglucosamine)-L-alanyl-gamma-D-glutamyl-L-lysyl-(L-alanyl)-D-alanyl-D-alanine; di-trans,poly-cis-Undecaprenyl phosphate; di-trans,poly-cis-Undecaprenol; UDP-N-acetyl-alpha-D-muramoyl-L-alanyl-L-glutamate

## Related pathways
  D-Amino acid metabolism; Amino sugar and nucleotide sugar metabolism; Terpenoid backbone biosynthesis
